Organism: Elaeis guineensis
Source: MapMan bin assignment (PLAZA 5.0)

Genes assigned to this bin (4):
p5.00_sc00001_p0140 p5.00_sc00059_p0038 p5.00_sc00135_p0005 p5.00_sc00310_p0023

MapMan bin: Protein biosynthesis > ribosome biogenesis > small ribosomal subunit (SSU) > SSU proteome > component RPS24
Identifier: 17.1.3.1.25
Parent bin: Protein biosynthesis > ribosome biogenesis > small ribosomal subunit (SSU) > SSU proteome
